Pathway: beta-Lactam resistance - Oceanicaulis alexandrii
KEGG pathway oax01501
Organism: Oceanicaulis alexandrii (Prokaryotes > Bacteria > Alphaproteobacteria > Oceanicaulis)
Projected from a reference pathway through KEGG orthologs, so not all of it need apply to this organism.
Only part of this genome's gene assignments is listed here.
Class: Human Diseases > Drug resistance: antimicrobial

The beta-lactam antibiotics are the most widely used group of antibiotics, which exert their effect by interfering with the structural crosslinking of peptidoglycans in bacterial cell walls. Over the past decades, a rapid increase in the number of beta-lactam-resistant clinical isolates is observed. Bacterial resistance to beta-lactam antibiotics can be achieved by any of the following strategies: producing inactivating enzymes called beta-lactamases, altering the beta-lactam targets of penicillin-binding proteins (PBPs), reducing transport of beta-lactams into the periplasmic space via changes in porins, and using the mechanisms for exclusion of beta-lactams by way of efflux pumps. Resistance may result from intrinsic properties of organisms, through gene mutations, and through plasmid- and transposon-specified genes.

Interactions and regulation (reference wiring, genes placed by orthology):
Key: -> activation, -| inhibition, => induced expression, =| repressed expression, --- binding, -+- dissociation, ..> indirect effect, -/- lost interaction, ... state change.
nagZ/ABWI01_12545 [nagZ] -| ABWI01_05300 [blaI] (indirect effect)
ABWI01_06250 [ampC] -| beta-Lactam antibiotics
beta-Lactam antibiotics -| ABWI01_00370 [mrcA]/ABWI01_04085 [mrcA]/ABWI01_09500 [mrcA]; mrdA; ABWI01_12805 [ftsI]; the complex of ABWI01_07775 [acrB] + ABWI01_12110 [acrA]

Genes:
ABWI01_12545: glycoside hydrolase family 3 N-terminal domain-containing protein [K01207; EC 3.2.1.52]
nagZ (ABWI01_13990): (GenBank) beta-N-acetylhexosaminidase [K01207; EC 3.2.1.52]
ABWI01_06250: serine hydrolase domain-containing protein [K01467; EC 3.5.2.6]
ABWI01_05300: BlaI/MecI/CopY family transcriptional regulator [K02171]
ABWI01_12110: efflux RND transporter periplasmic adaptor subunit [K03585]
ABWI01_12805: penicillin-binding protein 2 [K03587; EC 3.4.16.4]
ABWI01_00370: penicillin-binding protein 1A [K05366; EC 2.4.99.28, 3.4.16.4]
ABWI01_04085: PBP1A family penicillin-binding protein [K05366; EC 2.4.99.28, 3.4.16.4]
ABWI01_09500: PBP1A family penicillin-binding protein [K05366; EC 2.4.99.28, 3.4.16.4]
mrdA (ABWI01_13065): (GenBank) penicillin-binding protein 2 [K05515; EC 3.4.16.4]
ABWI01_07775: efflux RND transporter permease subunit [K18138]
